Isopentenyl diphosphate biosynthesis via DXP pathway in Ananas comosus

Class: Isoprenoid biosynthesis. Proteins placed by automatic annotation (unreviewed entries).

Sub-pathway: isopentenyl diphosphate from 1-deoxy-D-xylulose 5-phosphate
Step 1 of 6: 1-deoxy-D-xylulose-5-phosphate reductoisomerase (EC 1.1.1.267). Genes: LOC109716585 (A0A6P5FNZ1)
  2-C-methyl-D-erythritol 4-phosphate + NADP(+) = 1-deoxy-D-xylulose 5-phosphate + NADPH + H(+) [RHEA:13717]

Not placed at a step:
Other members. Genes: LOC109708635 (A0A6P5ER76)
